(S)-allantoin degradation in Galerina marginata CBS 339.88

Class: Nitrogen metabolism. Proteins placed by automatic annotation (unreviewed entries).

Sub-pathway: allantoate from (S)-allantoin
Step 1 of 1: allantoinase (EC 3.5.2.5). Genes: GALMADRAFT_122257 (A0A067T7I7)
  (S)-allantoin + H2O = allantoate + H(+) [RHEA:17029]
